Organism: Zea mays HP301
Source: MaizeGDB_E2P2_HP301 E2P2 pathway table (computationally predicted pathway/genome database)

Reactions in order:
1. 2 (2E,6E)-farnesyl diphosphate + NAD(P)H + H+ <=> squalene + 2 diphosphate + NAD(P)+ (EC 2.5.1.21)
   enzyme: squalene synthase, encoded by Zm00027ab062000, Zm00027ab216340, Zm00027ab229930
2. squalene + dioxygen + a reduced [NADPH-hemoprotein reductase] => (3S)-2,3-epoxy-2,3-dihydrosqualene + H2O + an oxidized [NADPH-hemoprotein reductase] (EC 1.14.14.17)
   enzyme: squalene monooxygenase, encoded by Zm00027ab009870, Zm00027ab404580
3. (3S)-2,3-epoxy-2,3-dihydrosqualene => cycloartenol (EC 5.4.99.8)
   enzyme: cycloartenol synthase, encoded by Zm00027ab087790, Zm00027ab212070, Zm00027ab235900, Zm00027ab341360, Zm00027ab341380, Zm00027ab420340
4. S-adenosyl-L-methionine + cycloartenol => H+ + S-adenosyl-L-homocysteine + 24-methylenecycloartanol (EC 2.1.1.41)
   enzyme: sterol 24-C-methyltransferase, encoded by Zm00027ab025130, Zm00027ab091980, Zm00027ab124270, Zm00027ab124280, Zm00027ab216170, Zm00027ab216180, Zm00027ab307900
5. 24-methylenecycloartanol + NADH + dioxygen + H+ => 4α-hydroxymethyl,4β,14α-dimethyl-9β,19-cyclo-5α-ergost-24(24^1)-en-3β-ol + NAD+ + H2O (EC 1.14.13)
   no enzyme is linked to this step in the database
6. 4α-hydroxymethyl,4β,14α-dimethyl-9β,19-cyclo-5α-ergost-24(24^1)-en-3β-ol + NADH + dioxygen + H+ => 4α-formyl,4β,14α-dimethyl-9β,19-cyclo-5α-ergost-24(24^1)-en-3β-ol + NAD+ + 2 H2O (EC 1.14.13)
   no enzyme is linked to this step in the database
7. 4α-formyl,4β,14α-dimethyl-9β,19-cyclo-5α-ergost-24(24^1)-en-3β-ol + NADH + dioxygen => 4α-carboxy-4β,14α-dimethyl-9β,19-cyclo-5α-ergost-24(24^1)-en-3β-ol + NAD+ + H2O (EC 1.14.13)
   no enzyme is linked to this step in the database
8. 4α-carboxy-4β,14α-dimethyl-9β,19-cyclo-5α-ergost-24(24^1)-en-3β-ol + NAD+ => cycloeucalenone + NADH + CO2 (EC 1.1.1.eh)
   no enzyme is linked to this step in the database
9. cycloeucalenone + NADPH + H+ => cycloeucalenol + NADP+ (EC 1.1.1.270)
   no enzyme is linked to this step in the database
10. cycloeucalenol => obtusifoliol (EC 5.5.1.9)
   enzyme: cycloeucalenol cycloisomerase, encoded by Zm00027ab270820
11. obtusifoliol + 3 dioxygen + 3 reduced [NADPH-hemoprotein reductase] => 4α-methyl-5α-ergosta-8,14,24(28)-trien-3β-ol + formate + 4 H2O + 3 oxidized [NADPH-hemoprotein reductase] + H+ (EC 1.14.14.154)
   no enzyme is linked to this step in the database
12. 4α-methyl-5α-ergosta-8,14,24(28)-trien-3β-ol + NADPH + H+ => 4α-methyl-5α-ergosta-8,24-dien-3β-ol + NADP+ (EC 1.3.1.70)
   enzyme: Delta(14)-sterol reductase, encoded by Zm00027ab110070
13. 4α-methyl-5α-ergosta-8,24-dien-3β-ol => 24-methylenelophenol (EC 5.3.3.5)
   no enzyme is linked to this step in the database
14. S-adenosyl-L-methionine + 24-methylenelophenol => H+ + 24-ethylidenelophenol + S-adenosyl-L-homocysteine (EC 2.1.1.143)
   enzyme: 24-methylenesterol C-methyltransferase, encoded by Zm00027ab002980, Zm00027ab042610, Zm00027ab407950
15. 24-ethylidenelophenol + NADH + dioxygen + H+ => 4α-hydroxymethyl-stigmasta-7,24(24^1)-dien-3β-ol + NAD+ + H2O (EC 1.14.13)
   no enzyme is linked to this step in the database
16. 4α-hydroxymethyl-stigmasta-7,24(24^1)-dien-3β-ol + NADH + dioxygen + H+ => 4α-formyl-stigmasta-7,24(24^1)-dien-3β-ol + NAD+ + 2 H2O (EC 1.14.13)
   no enzyme is linked to this step in the database
17. 4α-formyl-stigmasta-7,24(24^1)-dien-3β-ol + NADH + dioxygen => 4α-carboxy-stigmasta-7,24(24^1)-dien-3β-ol + NAD+ + H2O (EC 1.14.13)
   no enzyme is linked to this step in the database
18. 4α-carboxy-stigmasta-7,24(24^1)-dien-3β-ol + NAD+ => avenastenone + NADH + CO2 (EC 1.1.1.eh)
   no enzyme is linked to this step in the database
19. avenastenone + NADPH + H+ => avenasterol + NADP+ (EC 1.1.1.270)
   no enzyme is linked to this step in the database
20. avenasterol + 2 ferrocytochrome b5 + dioxygen + 2 H+ => 5-dehydroavenasterol + 2 ferricytochrome b5 + 2 H2O (EC 1.14.19.20)
   enzyme: Delta(7)-sterol 5(6)-desaturase, encoded by Zm00027ab126300, Zm00027ab340440
21. 5-dehydroavenasterol + NADPH + H+ => isofucosterol + NADP+ (EC 1.3.1.21)
   no enzyme is linked to this step in the database
22. isofucosterol => Δ24-25-sitosterol
   no enzyme is linked to this step in the database
23. Δ24-25-sitosterol + H+ + NADPH => sitosterol + NADP+
   no enzyme is linked to this step in the database
24. sitosterol + a reduced [NADPH-hemoprotein reductase] + dioxygen => stigmasterol + an oxidized [NADPH-hemoprotein reductase] + 2 H2O (EC 1.14.19.41)
   enzyme: sterol 22-desaturase, encoded by Zm00027ab120610
25. 24-methylenelophenol + dioxygen + NADH + H+ => 4α-hydroxymethyl-ergosta-7,24(24^1)-dien-3β-ol + NAD+ + H2O (EC 1.14.13)
   no enzyme is linked to this step in the database
   follows step 13
26. 4α-hydroxymethyl-ergosta-7,24(24^1)-dien-3β-ol + dioxygen + NADH + H+ => 4α-formyl-ergosta-7,24(24^1)-dien-3β-ol + NAD+ + 2 H2O (EC 1.14.13)
   no enzyme is linked to this step in the database
27. 4α-formyl-ergosta-7,24(24^1)-dien-3β-ol + dioxygen + NADH => 4α-carboxy-ergosta-7,24(24^1)-dien-3β-ol + NAD+ + H2O (EC 1.14.13)
   no enzyme is linked to this step in the database
28. 4α-carboxy-ergosta-7,24(24^1)-dien-3β-ol + NAD+ => episterone + NADH + CO2 (EC 1.1.1.eh)
   no enzyme is linked to this step in the database
29. episterone + NADPH + H+ => episterol + NADP+ (EC 1.1.1)
   no enzyme is linked to this step in the database
30. episterol + dioxygen + 2 ferrocytochrome b5 + 2 H+ => ergosta-5,7,24(28)-trien-3β-ol + 2 H2O + 2 ferricytochrome b5 (EC 1.14.19.20)
   no enzyme is linked to this step in the database
31. ergosta-5,7,24(28)-trien-3β-ol + NADPH + H+ => 24-methylenecholesterol + NADP+ (EC 1.3.1.21)
   enzyme: 7-dehydrocholesterol reductase, encoded by Zm00027ab245520
32. 24-methylenecholesterol => 24-methyldesmosterol
   no enzyme is linked to this step in the database
33. 24-methyldesmosterol + a reduced two electron carrier => 24-epi-campesterol + an oxidized electron carrier (EC 1.3)
   no enzyme is linked to this step in the database
34. 24-epi-campesterol + NADPH + H+ + dioxygen => brassicasterol + NADP+ + 2 H2O (EC 1.14.19.41)
   no enzyme is linked to this step in the database
35. H+ + 24-methyldesmosterol + NADPH => campesterol + NADP+ (EC 1.3)
   no enzyme is linked to this step in the database
   follows step 32
36. campesterol + NADP+ => H+ + crinosterol + NADPH (EC 1.3.1)
   no enzyme is linked to this step in the database

Genes (27): Zm00027ab062000, Zm00027ab216340, Zm00027ab229930, Zm00027ab009870, Zm00027ab404580, Zm00027ab087790, Zm00027ab212070, Zm00027ab235900, Zm00027ab341360, Zm00027ab341380, Zm00027ab420340, Zm00027ab025130, Zm00027ab091980, Zm00027ab124270, Zm00027ab124280, Zm00027ab216170, Zm00027ab216180, Zm00027ab307900, Zm00027ab270820, Zm00027ab110070, Zm00027ab002980, Zm00027ab042610, Zm00027ab407950, Zm00027ab126300, Zm00027ab340440, Zm00027ab120610, Zm00027ab245520

Pathway name: phytosterol biosynthesis (plants)

Identifier: PWY-2541
Pathway class: Triterpenoid Biosynthesis; Sterol Biosynthesis
Sub-pathways: epoxysqualene biosynthesis
Linked pathways: (2E,6E)-farnesyl diphosphate -> trans, trans-farnesyl diphosphate biosynthesis; campesterol -> brassinosteroid biosynthesis II -> brassinosteroid biosynthesis I
Evidence in the reference record: experimental
References: PMID 15377227, 9927639, 15078327, 10356290, 12215500, 11319028, 12100483

Summary (from the reference record of this pathway):
General Background Sterols are isoprenoid-derived molecules that have essential functions in eukaryotes in general, and in higher plants in particular. In vertebrates cholesterol is by far the major sterol, whereas a mixture of various sterols is present in higher plants: sitosterol (usually predominant), stigmasterol, campesterol, isofucosterol, brassicasterol and cholesterol. Sterols are present in three forms: free sterols (the major form with a free 3β-hydroxyl), steryl esters and steryl glucosides. Free sterols are integral components of the membrane lipid bilayer and thus interact with some molecular species of phosphoglycero(sphingo) lipids. The extent of this interaction plays a functional role in the regulation of membrane fluidity and permeability. Sterols have also been shown to play important roles in embryonic development of vertebrates and the formation of membrane microdomains (rafts), which may constitute signaling centers for multiple pathways [PMID 11278759]. Finally, sterols are precursors of compounds with a high physiological activity such as brassinosteroids, an important class of plant hormones involved in growth and development [PMID 8602526], ecdysteroids in invertebrates [PMID 7791536] and plants, and antheridiol and oogoniols, sexual pheromones of aquatic fungi belonging to the saprolegniale class [PMID 1913877]. In plants: The sterol biosynthesis pathway is essentially linear until reaching 24-methylene lophenol, with a bifurcation downstream of this compound that results in two main pathways leading to 24-methyl- and 24-ethyl-sterols. The simplicity of this pathway is essentially due to i) the relatively high substrate specificity of most enzymes from the postsqualene segment of the biosynthetic chain and ii) to the channeling of substrates/products through microdomains of the endoplasmic reticulum [PMID 15377227]. A number of minor sterols have been detected suggesting that in addition to the main sterol biosynthesis pathway depicted here a number of side pathways exist. Those compounds remain largely undetected until sterol biosynthesis inhibitors are used or genes encoding various enzymes of the biosynthesis pathways are mutated. Our knowledge of the sterol biosynthesis pathway in plants results largely from the study of Arabidopsis thaliana mutants and through detecting the accumulated intermediates and/or functional complementation of the mutant phenotypes with wild type genes. Key Notes on the Enzymes: i) Of the many enzymes involved in the sterol biosynthesis pathway, very few have been purified to homogeneity. Nonetheless many genes encoding those proteins have been cloned in Arabidopsis and have been expressed in heterologous systems where the substrate specificity of the corresponding enzymes has been assessed (see individual comments on particular enzymes). ii) One of the major rate-limiting steps of this pathway is the C-24 methylation of cycloartenol catalyzed by sterol methyltransferases 1 (SMT1). iii) The obtusifoliol 14α-demethylase OBT14DM (CYP51) from Zea mays (corn) has been described as a major potential herbicide target.
